Organism: Caloramator mitchellensis. Proteins placed by automatic annotation (unreviewed entries).

Sub-pathway: 7,8-dihydroneopterin triphosphate from GTP
Step 1 of 1: GTP cyclohydrolase I (EC 3.5.4.16). Genes: folE2 (ABG79_00051, A0A0R3K2U6)
  GTP + H2O = 7,8-dihydroneopterin 3'-triphosphate + formate + H(+) [RHEA:17473]

Pathway: 7,8-dihydroneopterin triphosphate biosynthesis (cofactor biosynthesis) in Caloramator mitchellensis.
